Clusters of the STRING functional association network
Organism: Dinothrombium tinctorium
Each line gives the genes, then the name.

B4U79_01371 (DNA topoisomerase); B4U79_08383 (ATP-dependent DNA helicase); B4U79_07021 (Replication protein A subunit); B4U79_09808 (RecQ-mediated genome instability protein 1-like protein); B4U79_00524 (Replication protein A 32 kDa subunit-like protein) -> OB-fold nucleic acid binding domain, AA-tRNA synthetase-type, and RecQ zinc-binding
B4U79_11546 (Uncharacterized protein); B4U79_01424 (AAA_23 domain-containing protein); B4U79_03529 (Serine/threonine-protein kinase Chk1-like protein); B4U79_12847 (PI3K/PI4K domain-containing protein); B4U79_09905 (Ankyrin repeat domain-containing protein 12-like isoform X12); B4U79_01212 (SAE2 domain-containing protein); B4U79_17367 (Breast cancer 1-like protein); B4U79_13132 (Serine/threonine-protein kinase Chk1-like protein); B4U79_09600 (Double-strand break repair protein MRE11A-like protein); B4U79_14350 (DNA topoisomerase 2-binding protein 1-like protein) -> Mitotic G2/M transition checkpoint, and Mre11 complex
B4U79_01424 (AAA_23 domain-containing protein); B4U79_09905 (Ankyrin repeat domain-containing protein 12-like isoform X12); B4U79_01212 (SAE2 domain-containing protein); B4U79_17367 (Breast cancer 1-like protein); B4U79_09600 (Double-strand break repair protein MRE11A-like protein) -> Mre11 complex, and Y-form DNA binding
B4U79_01829 (DNA polymerase); B4U79_08460 (DNA polymerase zeta catalytic subunit-like isoform X1); B4U79_04104 (DNA polymerase eta-like protein); B4U79_16148 (DNA repair protein REV1-like protein); B4U79_11865 (DNA polymerase kappa-like protein); B4U79_15180 (DNA polymerase); B4U79_18747 (Uncharacterized protein); B4U79_05370 (Integrase catalytic domain-containing protein); B4U79_09795 (DNA polymerase zeta catalytic subunit-like isoform X3); B4U79_01204 (DNA_pol_B_exo1 domain-containing protein) -> DNA synthesis involved in DNA repair
B4U79_08460 (DNA polymerase zeta catalytic subunit-like isoform X1); B4U79_04104 (DNA polymerase eta-like protein); B4U79_16148 (DNA repair protein REV1-like protein); B4U79_11865 (DNA polymerase kappa-like protein); B4U79_18747 (Uncharacterized protein) -> Error-prone translesion synthesis, and DNA polymerase zeta catalytic subunit
B4U79_00387 (MutS protein 4-like protein); B4U79_09407 (Exonuclease 1-like protein); B4U79_04518 (Mismatch repair endonuclease PMS2-like isoform X2); B4U79_17132 (DNA mismatch repair protein Msh2-like protein); B4U79_04958 (DDE_Tnp_IS1595 domain-containing protein); B4U79_16944 (MutS-like protein); B4U79_05019 (DDE_Tnp_IS1595 domain-containing protein); B4U79_02307 (DNA mismatch repair protein Msh2-like protein); B4U79_11447 (DNA mismatch repair protein Msh6-like protein); B4U79_10110 (DNA mismatch repair protein Mlh1-like protein) -> Mismatched DNA binding
B4U79_04518 (Mismatch repair endonuclease PMS2-like isoform X2); B4U79_17132 (DNA mismatch repair protein Msh2-like protein); B4U79_02307 (DNA mismatch repair protein Msh2-like protein); B4U79_11447 (DNA mismatch repair protein Msh6-like protein); B4U79_10110 (DNA mismatch repair protein Mlh1-like protein) -> Mismatch repair complex
B4U79_08738 (Fanconi anemia group D2 protein-like protein); B4U79_11251 (DNA excision repair protein ERCC-1-like protein); B4U79_02187 (DNA repair endonuclease XPF-like protein); B4U79_00359 (Nuclear transport factor 2-like protein); B4U79_11253 (Fanconi-associated nuclease); B4U79_11816 (Asparagine--tRNA ligase: cytoplasmic-like protein) -> Fanconi Anemia Pathway, and Nucleotide-excision repair, DNA incision, 5-to lesion
B4U79_08198 (TIMELESS-interacting protein); B4U79_02409 (DNA polymerase); B4U79_18898 (DNA polymerase delta catalytic subunit-like protein); B4U79_17121 (DNA polymerase delta catalytic subunit-like protein); B4U79_18470 (DNA polymerase delta catalytic subunit-like protein); B4U79_00448 (WD repeat and HMG-box DNA-binding protein 1-like protein); B4U79_05340 (DNA replication complex GINS protein PSF1-like protein); B4U79_05798 (DNA replication complex GINS protein PSF1-like protein); B4U79_07254 (MCM10-like protein); B4U79_05804 (TIMELESS-interacting protein); B4U79_11234 (Mini-chromosome maintenance complex-binding protein-like protein); B4U79_15492 (DNA helicase); B4U79_17850 (AAA domain-containing protein); B4U79_05738 (Uncharacterized protein); B4U79_17202 (DBF zinc finger protein-like protein); B4U79_15308 (TIMELESS-interacting protein); B4U79_01327 (Cell division cycle 7-related protein kinase-like protein); B4U79_04377 (DNA helicase); B4U79_12646 (DNA polymerase); B4U79_02170 (DNA helicase); B4U79_05708 (DNA helicase); B4U79_04367 (DNA replication complex GINS protein PSF2-like protein); B4U79_07369 (DNA replication complex GINS protein PSF3-like protein); B4U79_04281 (DNA primase); MCM7 (DNA replication licensing factor MCM7); B4U79_06110 (DNA helicase MCM8-like isoform X2); B4U79_08914 (DNA polymerase alpha subunit B); B4U79_18435 (DNA polymerase); B4U79_06198 (DNA polymerase); B4U79_17835 (ATPase_AAA_core domain-containing protein); B4U79_05940 (DNA polymerase); B4U79_17147 (DNA polymerase delta catalytic subunit-like protein); B4U79_02130 (DNA_pol_B domain-containing protein); B4U79_12994 (DNA polymerase); B4U79_19169 (DNA mismatch repair protein MutH-like protein); B4U79_07329 (Uncharacterized protein); B4U79_18383 (Cell division control protein); B4U79_15890 (Protein timeless-like protein); B4U79_04052 (Cell division control protein 45-like protein); B4U79_03267 (TIMELESS-interacting protein); B4U79_08881 (DNA helicase MCM9-like protein); B4U79_07234 (Cell division control protein); B4U79_05703 (Piezo-type mechanosensitive ion channel component); B4U79_01640 (DNA replication factor Cdt1-like protein); B4U79_00040 (Origin recognition complex subunit 2-like isoform X2); B4U79_01363 (DNA helicase); B4U79_15781 (Protein timeless-like protein) -> DNA-templated DNA replication
B4U79_08198 (TIMELESS-interacting protein); B4U79_02409 (DNA polymerase); B4U79_00448 (WD repeat and HMG-box DNA-binding protein 1-like protein); B4U79_05340 (DNA replication complex GINS protein PSF1-like protein); B4U79_05798 (DNA replication complex GINS protein PSF1-like protein); B4U79_07254 (MCM10-like protein); B4U79_05804 (TIMELESS-interacting protein); B4U79_11234 (Mini-chromosome maintenance complex-binding protein-like protein); B4U79_15492 (DNA helicase); B4U79_17850 (AAA domain-containing protein); B4U79_05738 (Uncharacterized protein); B4U79_17202 (DBF zinc finger protein-like protein); B4U79_15308 (TIMELESS-interacting protein); B4U79_01327 (Cell division cycle 7-related protein kinase-like protein); B4U79_04377 (DNA helicase); B4U79_12646 (DNA polymerase); B4U79_02170 (DNA helicase); B4U79_05708 (DNA helicase); B4U79_04367 (DNA replication complex GINS protein PSF2-like protein); B4U79_07369 (DNA replication complex GINS protein PSF3-like protein); B4U79_04281 (DNA primase); MCM7 (DNA replication licensing factor MCM7); B4U79_06110 (DNA helicase MCM8-like isoform X2); B4U79_08914 (DNA polymerase alpha subunit B); B4U79_06198 (DNA polymerase); B4U79_17835 (ATPase_AAA_core domain-containing protein); B4U79_05940 (DNA polymerase); B4U79_17147 (DNA polymerase delta catalytic subunit-like protein); B4U79_12994 (DNA polymerase); B4U79_19169 (DNA mismatch repair protein MutH-like protein); B4U79_07329 (Uncharacterized protein); B4U79_18383 (Cell division control protein); B4U79_15890 (Protein timeless-like protein); B4U79_04052 (Cell division control protein 45-like protein); B4U79_03267 (TIMELESS-interacting protein); B4U79_08881 (DNA helicase MCM9-like protein); B4U79_07234 (Cell division control protein); B4U79_05703 (Piezo-type mechanosensitive ion channel component); B4U79_01640 (DNA replication factor Cdt1-like protein); B4U79_00040 (Origin recognition complex subunit 2-like isoform X2); B4U79_01363 (DNA helicase); B4U79_15781 (Protein timeless-like protein) -> Activation of the pre-replicative complex, and Nuclear replication fork
B4U79_02409 (DNA polymerase); B4U79_00448 (WD repeat and HMG-box DNA-binding protein 1-like protein); B4U79_05340 (DNA replication complex GINS protein PSF1-like protein); B4U79_05798 (DNA replication complex GINS protein PSF1-like protein); B4U79_07254 (MCM10-like protein); B4U79_05804 (TIMELESS-interacting protein); B4U79_11234 (Mini-chromosome maintenance complex-binding protein-like protein); B4U79_15492 (DNA helicase); B4U79_17850 (AAA domain-containing protein); B4U79_05738 (Uncharacterized protein); B4U79_17202 (DBF zinc finger protein-like protein); B4U79_01327 (Cell division cycle 7-related protein kinase-like protein); B4U79_04377 (DNA helicase); B4U79_12646 (DNA polymerase); B4U79_02170 (DNA helicase); B4U79_05708 (DNA helicase); B4U79_04367 (DNA replication complex GINS protein PSF2-like protein); B4U79_07369 (DNA replication complex GINS protein PSF3-like protein); B4U79_04281 (DNA primase); MCM7 (DNA replication licensing factor MCM7); B4U79_06110 (DNA helicase MCM8-like isoform X2); B4U79_08914 (DNA polymerase alpha subunit B); B4U79_06198 (DNA polymerase); B4U79_17835 (ATPase_AAA_core domain-containing protein); B4U79_05940 (DNA polymerase); B4U79_12994 (DNA polymerase); B4U79_19169 (DNA mismatch repair protein MutH-like protein); B4U79_18383 (Cell division control protein); B4U79_04052 (Cell division control protein 45-like protein); B4U79_03267 (TIMELESS-interacting protein); B4U79_08881 (DNA helicase MCM9-like protein); B4U79_07234 (Cell division control protein); B4U79_01640 (DNA replication factor Cdt1-like protein); B4U79_00040 (Origin recognition complex subunit 2-like isoform X2); B4U79_01363 (DNA helicase); B4U79_15781 (Protein timeless-like protein) -> Activation of the pre-replicative complex, and GINS complex
B4U79_02409 (DNA polymerase); B4U79_00448 (WD repeat and HMG-box DNA-binding protein 1-like protein); B4U79_07254 (MCM10-like protein); B4U79_11234 (Mini-chromosome maintenance complex-binding protein-like protein); B4U79_15492 (DNA helicase); B4U79_17850 (AAA domain-containing protein); B4U79_05738 (Uncharacterized protein); B4U79_17202 (DBF zinc finger protein-like protein); B4U79_01327 (Cell division cycle 7-related protein kinase-like protein); B4U79_04377 (DNA helicase); B4U79_12646 (DNA polymerase); B4U79_02170 (DNA helicase); B4U79_05708 (DNA helicase); B4U79_04281 (DNA primase); MCM7 (DNA replication licensing factor MCM7); B4U79_06110 (DNA helicase MCM8-like isoform X2); B4U79_08914 (DNA polymerase alpha subunit B); B4U79_06198 (DNA polymerase); B4U79_17835 (ATPase_AAA_core domain-containing protein); B4U79_05940 (DNA polymerase); B4U79_12994 (DNA polymerase); B4U79_19169 (DNA mismatch repair protein MutH-like protein); B4U79_18383 (Cell division control protein); B4U79_04052 (Cell division control protein 45-like protein); B4U79_08881 (DNA helicase MCM9-like protein); B4U79_07234 (Cell division control protein); B4U79_01640 (DNA replication factor Cdt1-like protein); B4U79_00040 (Origin recognition complex subunit 2-like isoform X2); B4U79_01363 (DNA helicase) -> Activation of the pre-replicative complex, and DNA-directed DNA polymerase
B4U79_00448 (WD repeat and HMG-box DNA-binding protein 1-like protein); B4U79_07254 (MCM10-like protein); B4U79_15492 (DNA helicase); B4U79_17850 (AAA domain-containing protein); B4U79_05738 (Uncharacterized protein); B4U79_17202 (DBF zinc finger protein-like protein); B4U79_01327 (Cell division cycle 7-related protein kinase-like protein); B4U79_04377 (DNA helicase); B4U79_02170 (DNA helicase); B4U79_05708 (DNA helicase); B4U79_04281 (DNA primase); MCM7 (DNA replication licensing factor MCM7); B4U79_06110 (DNA helicase MCM8-like isoform X2); B4U79_08914 (DNA polymerase alpha subunit B); B4U79_06198 (DNA polymerase); B4U79_17835 (ATPase_AAA_core domain-containing protein); B4U79_19169 (DNA mismatch repair protein MutH-like protein); B4U79_18383 (Cell division control protein); B4U79_04052 (Cell division control protein 45-like protein); B4U79_08881 (DNA helicase MCM9-like protein); B4U79_07234 (Cell division control protein); B4U79_01640 (DNA replication factor Cdt1-like protein); B4U79_00040 (Origin recognition complex subunit 2-like isoform X2); B4U79_01363 (DNA helicase) -> Activation of the pre-replicative complex
B4U79_07254 (MCM10-like protein); B4U79_15492 (DNA helicase); B4U79_17850 (AAA domain-containing protein); B4U79_17202 (DBF zinc finger protein-like protein); B4U79_01327 (Cell division cycle 7-related protein kinase-like protein); B4U79_04377 (DNA helicase); B4U79_02170 (DNA helicase); B4U79_05708 (DNA helicase); MCM7 (DNA replication licensing factor MCM7); B4U79_06110 (DNA helicase MCM8-like isoform X2); B4U79_17835 (ATPase_AAA_core domain-containing protein); B4U79_18383 (Cell division control protein); B4U79_04052 (Cell division control protein 45-like protein); B4U79_08881 (DNA helicase MCM9-like protein); B4U79_07234 (Cell division control protein); B4U79_01640 (DNA replication factor Cdt1-like protein); B4U79_00040 (Origin recognition complex subunit 2-like isoform X2); B4U79_01363 (DNA helicase) -> Activation of the pre-replicative complex
B4U79_17850 (AAA domain-containing protein); B4U79_04377 (DNA helicase); B4U79_02170 (DNA helicase); B4U79_05708 (DNA helicase); MCM7 (DNA replication licensing factor MCM7); B4U79_18383 (Cell division control protein); B4U79_07234 (Cell division control protein); B4U79_01640 (DNA replication factor Cdt1-like protein); B4U79_00040 (Origin recognition complex subunit 2-like isoform X2); B4U79_01363 (DNA helicase) -> MCM N-terminal domain, and CDC6 association with the ORC:origin complex
B4U79_17850 (AAA domain-containing protein); B4U79_18383 (Cell division control protein); B4U79_07234 (Cell division control protein); B4U79_00040 (Origin recognition complex subunit 2-like isoform X2); B4U79_01363 (DNA helicase) -> CDC6 association with the ORC:origin complex
B4U79_08049 (Growth factor receptor-bound protein 14-like protein); B4U79_13266 (Neural cell adhesion molecule L1.1-like protein); B4U79_08515 (Tyrosine phosphatase: receptor type: K-like protein); B4U79_03004 (Liprin-beta-1-like isoform X2); B4U79_01908 (Receptor-type tyrosine-protein phosphatase kappa-like protein) -> Mixed, incl. LAR-interacting protein, Liprin, and GRB/APBB1IP
B4U79_04377 (DNA helicase); B4U79_02170 (DNA helicase); B4U79_05708 (DNA helicase); MCM7 (DNA replication licensing factor MCM7); B4U79_01640 (DNA replication factor Cdt1-like protein) -> MCM N-terminal domain
B4U79_07254 (MCM10-like protein); B4U79_15492 (DNA helicase); B4U79_17202 (DBF zinc finger protein-like protein); B4U79_01327 (Cell division cycle 7-related protein kinase-like protein); B4U79_06110 (DNA helicase MCM8-like isoform X2); B4U79_04052 (Cell division control protein 45-like protein) -> Dbf4-dependent protein kinase complex, and MCM domain
B4U79_05798 (DNA replication complex GINS protein PSF1-like protein); B4U79_04367 (DNA replication complex GINS protein PSF2-like protein); B4U79_07369 (DNA replication complex GINS protein PSF3-like protein); B4U79_03267 (TIMELESS-interacting protein); B4U79_15781 (Protein timeless-like protein) -> GINS complex, and Timeless
B4U79_08366 (Regulator of telomere elongation helicase 1-like protein); B4U79_09717 (Ankyrin repeat domain-containing protein 11-like protein); B4U79_10129 (Regulator of telomere elongation helicase 1-like protein); B4U79_14706 (Ankyrin repeat domain-containing protein 12-like isoform X3); B4U79_09703 (Regulator of telomere elongation helicase 1-like protein); B4U79_09719 (Ankyrin repeat domain-containing protein 11-like protein) -> Helicase superfamily 1/2, ATP-binding domain, DinG/Rad3-type, and Metalloprotease DUBs
B4U79_10705 (Twinkle protein-like protein); B4U79_03937 (DNA polymerase subunit gamma-1-like protein); B4U79_07808 (Ribonuclease H1); B4U79_09928 (Ribonuclease); B4U79_11349 (Single-stranded DNA-binding protein-like protein) -> Mitochondrial DNA replication
B4U79_13901 (Condensin complex subunit 1); B4U79_15715 (Non-structural maintenance of chromosomes element 1-like protein); B4U79_08987 (Nipped-B protein); B4U79_09696 (Structural maintenance of chromosomes protein); B4U79_09131 (Cohesin subunit SA-1-like protein); B4U79_04186 (Structural maintenance of chromosomes protein 6-like isoform X2); B4U79_10779 (Uncharacterized protein); B4U79_04896 (Melanoma-associated antigen D2-like protein); B4U79_04657 (Double-strand-break repair protein rad21-like protein); B4U79_04219 (MAU2 chromatid cohesion factor-like protein); B4U79_02149 (Structural maintenance of chromosomes protein 1A-like protein 2); B4U79_04076 (Wings apart-like protein); B4U79_00402 (N-acetyltransferase ESCO2-like protein); B4U79_16064 (Structural maintenance of chromosomes protein 6-like isoform X2); B4U79_13918 (Structural maintenance of chromosomes protein 1A-like protein); B4U79_18751 (Uncharacterized protein); B4U79_16666 (Condensin complex subunit 3-like protein); B4U79_08901 (Structural maintenance of chromosomes protein); B4U79_15171 (Structural maintenance of chromosomes protein 1A-like protein 2); B4U79_09899 (Structural maintenance of chromosomes protein 1A-like protein 2); B4U79_11599 (Structural maintenance of chromosomes protein); B4U79_03480 (Structural maintenance of chromosomes protein 5-like protein) -> Cohesin Loading onto Chromatin, and Smc5-Smc6 complex
B4U79_13901 (Condensin complex subunit 1); B4U79_08987 (Nipped-B protein); B4U79_09696 (Structural maintenance of chromosomes protein); B4U79_09131 (Cohesin subunit SA-1-like protein); B4U79_10779 (Uncharacterized protein); B4U79_04657 (Double-strand-break repair protein rad21-like protein); B4U79_04219 (MAU2 chromatid cohesion factor-like protein); B4U79_02149 (Structural maintenance of chromosomes protein 1A-like protein 2); B4U79_04076 (Wings apart-like protein); B4U79_00402 (N-acetyltransferase ESCO2-like protein); B4U79_13918 (Structural maintenance of chromosomes protein 1A-like protein); B4U79_16666 (Condensin complex subunit 3-like protein); B4U79_08901 (Structural maintenance of chromosomes protein); B4U79_15171 (Structural maintenance of chromosomes protein 1A-like protein 2); B4U79_09899 (Structural maintenance of chromosomes protein 1A-like protein 2); B4U79_11599 (Structural maintenance of chromosomes protein) -> Cohesin Loading onto Chromatin, and Condensin complex
B4U79_08987 (Nipped-B protein); B4U79_09696 (Structural maintenance of chromosomes protein); B4U79_09131 (Cohesin subunit SA-1-like protein); B4U79_10779 (Uncharacterized protein); B4U79_04657 (Double-strand-break repair protein rad21-like protein); B4U79_02149 (Structural maintenance of chromosomes protein 1A-like protein 2); B4U79_04076 (Wings apart-like protein); B4U79_00402 (N-acetyltransferase ESCO2-like protein); B4U79_13918 (Structural maintenance of chromosomes protein 1A-like protein); B4U79_15171 (Structural maintenance of chromosomes protein 1A-like protein 2); B4U79_09899 (Structural maintenance of chromosomes protein 1A-like protein 2) -> Establishment of Sister Chromatid Cohesion
B4U79_08987 (Nipped-B protein); B4U79_09696 (Structural maintenance of chromosomes protein); B4U79_09131 (Cohesin subunit SA-1-like protein); B4U79_10779 (Uncharacterized protein); B4U79_04657 (Double-strand-break repair protein rad21-like protein) -> Cohesin Loading onto Chromatin
B4U79_15715 (Non-structural maintenance of chromosomes element 1-like protein); B4U79_04186 (Structural maintenance of chromosomes protein 6-like isoform X2); B4U79_04896 (Melanoma-associated antigen D2-like protein); B4U79_16064 (Structural maintenance of chromosomes protein 6-like isoform X2); B4U79_18751 (Uncharacterized protein); B4U79_03480 (Structural maintenance of chromosomes protein 5-like protein) -> Smc5-Smc6 complex
B4U79_03394 (Poly [ADP-ribose] polymerase); B4U79_01980 (Uncharacterized protein); B4U79_17116 (Poly [ADP-ribose] polymerase 1-like protein); B4U79_02999 (Poly-like protein); B4U79_09994 (DNA topoisomerase I); B4U79_04732 (DNA ligase); B4U79_00062 (Protein VPRBP-like isoform X2); B4U79_15599 (Methylated-DNA--protein-cysteine methyltransferase-like protein); B4U79_05965 (DNA repair protein XRCC1-like isoform X1); B4U79_10177 (DNA repair protein complementing XP-G cells-like protein); B4U79_00749 (DNA polymerase); B4U79_05859 (Caltractin-like isoform X1); B4U79_17464 (DNA repair protein complementing XP-A cells-like protein); B4U79_10809 (DNA repair protein complementing XP-A cells-like protein); B4U79_15794 (Aprataxin and PNK-like factor); B4U79_15994 (Uracil-DNA glycosylase); B4U79_05238 (Poly(ADP-ribose) glycohydrolase-like isoform X3); B4U79_16965 (Poly [ADP-ribose] polymerase-like protein); B4U79_00398 (Transcription factor Sox-17-alpha-A-like isoform X1); B4U79_16239 (Bifunctional polynucleotide phosphatase/kinase-like protein); B4U79_08004 (Lactamase_B domain-containing protein); B4U79_10102 (Tyrosyl-DNA phosphodiesterase 1-like protein); B4U79_04891 (DNA-(apurinic or apyrimidinic site) lyase); B4U79_02513 (Poly(ADP-ribose) polymerase pme-5-like protein); B4U79_09614 (DNA ligase); B4U79_05245 (Putative endonuclease 4-like protein); B4U79_00325 (Poly [ADP-ribose] polymerase 1-like protein); B4U79_09772 (Poly [ADP-ribose] polymerase 1-like protein); B4U79_13334 (Poly [ADP-ribose] polymerase); B4U79_04398 (Poly [ADP-ribose] polymerase); B4U79_02091 (PolyA polymerase-like protein); B4U79_07542 (UPF0609 protein C4orf27-like protein); B4U79_06915 (Poly [ADP-ribose] polymerase); B4U79_06969 (Ku domain-containing protein); B4U79_12229 (Poly [ADP-ribose] polymerase); B4U79_05726 (Uracil-DNA glycosylase); B4U79_11836 (DNA excision repair protein ERCC-6-like protein); B4U79_06916 (DNA ligase); B4U79_12737 (XPC-like protein isoform b); B4U79_04756 (DNA-3-methyladenine glycosylase-like protein); B4U79_06537 (G/T mismatch-specific thymine DNA glycosylase-like protein); B4U79_05967 (XRCC1-like protein); B4U79_05966 (DNA repair protein XRCC1-like protein); B4U79_14900 (Tyrosyl-DNA phosphodiesterase 1-like protein); B4U79_06526 (DNA ligase); B4U79_05658 (Protein CNPPD1-like protein); NTH1 (Endonuclease III homolog); B4U79_13982 (N-glycosylase/DNA lyase-like protein) -> Resolution of Abasic Sites (AP sites), and Double-strand break repair via nonhomologous end joining
B4U79_03394 (Poly [ADP-ribose] polymerase); B4U79_01980 (Uncharacterized protein); B4U79_17116 (Poly [ADP-ribose] polymerase 1-like protein); B4U79_09994 (DNA topoisomerase I); B4U79_04732 (DNA ligase); B4U79_05965 (DNA repair protein XRCC1-like isoform X1); B4U79_10177 (DNA repair protein complementing XP-G cells-like protein); B4U79_00749 (DNA polymerase); B4U79_05859 (Caltractin-like isoform X1); B4U79_17464 (DNA repair protein complementing XP-A cells-like protein); B4U79_10809 (DNA repair protein complementing XP-A cells-like protein); B4U79_15794 (Aprataxin and PNK-like factor); B4U79_05238 (Poly(ADP-ribose) glycohydrolase-like isoform X3); B4U79_16965 (Poly [ADP-ribose] polymerase-like protein); B4U79_00398 (Transcription factor Sox-17-alpha-A-like isoform X1); B4U79_16239 (Bifunctional polynucleotide phosphatase/kinase-like protein); B4U79_08004 (Lactamase_B domain-containing protein); B4U79_10102 (Tyrosyl-DNA phosphodiesterase 1-like protein); B4U79_02513 (Poly(ADP-ribose) polymerase pme-5-like protein); B4U79_09614 (DNA ligase); B4U79_00325 (Poly [ADP-ribose] polymerase 1-like protein); B4U79_09772 (Poly [ADP-ribose] polymerase 1-like protein); B4U79_13334 (Poly [ADP-ribose] polymerase); B4U79_04398 (Poly [ADP-ribose] polymerase); B4U79_02091 (PolyA polymerase-like protein); B4U79_07542 (UPF0609 protein C4orf27-like protein); B4U79_06915 (Poly [ADP-ribose] polymerase); B4U79_06969 (Ku domain-containing protein); B4U79_12229 (Poly [ADP-ribose] polymerase); B4U79_11836 (DNA excision repair protein ERCC-6-like protein); B4U79_06916 (DNA ligase); B4U79_12737 (XPC-like protein isoform b); B4U79_05967 (XRCC1-like protein); B4U79_05966 (DNA repair protein XRCC1-like protein); B4U79_14900 (Tyrosyl-DNA phosphodiesterase 1-like protein); B4U79_06526 (DNA ligase); B4U79_05658 (Protein CNPPD1-like protein) -> Mixed, incl. HDR through MMEJ (alt-NHEJ), and Double-strand break repair via nonhomologous end joining
B4U79_06097 (Multiple epidermal growth factor-like domains protein 10); B4U79_04224 (Integrin-linked protein kinase-like protein); B4U79_16194 (Integrin alpha-4-like protein); B4U79_18601 (Integrin alpha pat-2-like protein); B4U79_02035 (Collagen alpha-1(I) chain-like protein); B4U79_13622 (LIM and senescent cell antigen-like-containing domain protein 1); B4U79_12792 (Integrin beta); B4U79_13590 (ANK_REP_REGION domain-containing protein); B4U79_16764 (ANK_REP_REGION domain-containing protein); B4U79_09835 (Laminin subunit beta-1-like protein); B4U79_07934 (Laminin subunit alpha-1-like protein); B4U79_03754 (Integrin beta); B4U79_06320 (Ras suppressor protein 1-like protein); B4U79_08241 (Integrin beta); B4U79_09697 (Integrin beta); B4U79_16734 (Integrin alpha pat-2-like protein); B4U79_04021 (Unc-112-related protein-like isoform X1); B4U79_02481 (Pikachurin-like protein); B4U79_10063 (Tetraspanin); B4U79_04287 (Microtubule-actin cross-linking factor 1-like isoform X28); B4U79_02101 (Integrin beta); B4U79_05676 (Multiple epidermal growth factor-like domains protein 10); B4U79_06655 (Integrin alpha-PS2-like protein); B4U79_16731 (Integrin alpha-PS2-like protein); B4U79_16596 (Integrin alpha-4-like protein); B4U79_09790 (Uncharacterized protein); B4U79_13106 (Integrin alpha-9-like protein); B4U79_03308 (Multiple epidermal growth factor-like domains protein 10); B4U79_13136 (Collagen alpha-5(IV) chain-like protein); B4U79_07936 (Laminin subunit alpha-2-like protein); B4U79_10782 (Ig-like domain-containing protein); B4U79_13405 (Olfactomedin-like protein 2B); B4U79_19194 (ANK_REP_REGION domain-containing protein); B4U79_11201 (Integrin alpha-ps-like protein); B4U79_04131 (Integrin alpha-4-like protein); B4U79_02220 (Tetraspanin); B4U79_09843 (Collagen alpha-3(IX) chain-like isoform X2); B4U79_16135 (Integrin alpha-4-like protein); B4U79_06048 (Cartilage oligomeric matrix protein-like protein); B4U79_04985 (Uncharacterized protein); B4U79_04811 (Integrin alpha-ps-like protein); B4U79_13105 (Laminin subunit alpha-2-like protein); B4U79_17674 (Peptidase S72 domain-containing protein); B4U79_04598 (Laminin subunit gamma-1-like protein); B4U79_11945 (Uncharacterized protein); B4U79_18016 (ANK_REP_REGION domain-containing protein); B4U79_07935 (Integrin alpha-9-like protein); B4U79_03616 (Integrin alpha-9-like protein); B4U79_03615 (Integrin alpha-V-like protein); B4U79_09507 (Microtubule-actin cross-linking factor 1-like isoform X28); B4U79_10685 (Integrin beta-PS-like isoform X1); B4U79_00939 (Laminin subunit alpha-like protein); B4U79_03669 (Tensin-like isoform X2); B4U79_15988 (Uncharacterized protein); B4U79_02132 (Beta-parvin-like protein) -> Cell-substrate adhesion, and Type I hemidesmosome assembly
